Organism: Rhinocladiella mackenziei CBS 650.93. Proteins placed by automatic annotation (unreviewed entries).

Other members. Genes: Z518_07432 (A0A0D2IDH8), Z518_01547 (A0A0D2IWU4), Z518_02902 (A0A0D2IXX2)

Pathway: protein sumoylation (protein modification) in Rhinocladiella mackenziei CBS 650.93.
